UDP-N-acetyl-alpha-D-glucosamine biosynthesis in Prunus avium

Class: Nucleotide-sugar biosynthesis. Proteins placed by automatic annotation (unreviewed entries).

Sub-pathway: N-acetyl-alpha-D-glucosamine 1-phosphate from alpha-D-glucosamine 6-phosphate (route I)
Step 1 of 2: glucosamine-phosphate N-acetyltransferase (EC 2.3.1.4). Genes: LOC110748558 (A0A6P5RT57)
  D-glucosamine 6-phosphate + acetyl-CoA = N-acetyl-D-glucosamine 6-phosphate + CoA + H(+) [RHEA:10292]
Step 2 of 2: phosphoacetylglucosamine mutase (EC 5.4.2.3). Genes: LOC110766145 (A0A6P5TCQ2)
  N-acetyl-alpha-D-glucosamine 1-phosphate = N-acetyl-D-glucosamine 6-phosphate [RHEA:23804]

Not placed at a step:
Other members. Genes: LOC110768933 (A0A6P5TN92)
